Threonine and Lysine Metabolism in Aquiflexum balticum DSM 16537
Subsystem of EMBL GEMs Aquiflexum balticum DSM 16537, a genome-scale metabolic model of Aquiflexum balticum DSM 16537. It holds 12 reactions and 14 genes.
The model file names no subsystems; reactions are grouped by the subsystem or pathway that their identifiers have in BiGG, VMH, KEGG or MetaCyc, so a group may be only a fragment of its pathway.

1. Aspartate kinase, EC 2.7.2.4
   L-Aspartate + ATP <-> 4-Phospho-L-aspartate + ADP  (cytosol)
   Genes: WP_084118770.1 or WP_084118871.1

2. Aspartate-semialdehyde dehydrogenase, EC 1.2.1.11
   L-Aspartate 4-semialdehyde + NADP+ + Phosphate <-> 4-Phospho-L-aspartate + H+ + NADPH  (cytosol)
   Genes: WP_084118780.1

3. L-allo-threonine dehydrogenase, EC 1.1.1.381
   L-Allo-threonine + NADP+ <-> L-2-Amino-3-oxobutanoate + H+ + NADPH  (cytosol)
   Genes: WP_084118399.1

4. Homoserine dehydrogenase (NADPH), EC 1.1.1.3
   L-Homoserine + NADP+ <-> L-Aspartate 4-semialdehyde + H+ + NADPH  (cytosol)
   Genes: WP_084118770.1

5. Dihydrodipicolinate synthase
   L-Aspartate 4-semialdehyde + Pyruvate -> 2,3-Dihydrodipicolinate + H+ + 2 H2O  (cytosol)
   Genes: WP_084122636.1

6. Dihydrodipicolinate reductase (NADPH), EC 1.3.1.26
   2,3-Dihydrodipicolinate + H+ + NADPH -> NADP+ + 2,3,4,5-Tetrahydrodipicolinate  (cytosol)
   Genes: WP_084122876.1

7. Tetrahydrodipicolinate succinylase, EC 2.3.1.117
   H2O + Succinyl-CoA + 2,3,4,5-Tetrahydrodipicolinate -> CoA + N-Succinyl-2-L-amino-6-oxoheptanedioate  (cytosol)
   Genes: WP_084118983.1 or WP_084121895.1 or WP_084123437.1

8. Succinyldiaminopimelate transaminase, EC 2.6.1.17
   2-Oxoglutarate + N-Succinyl-LL-2,6-diaminoheptanedioate <-> L-Glutamate + N-Succinyl-2-L-amino-6-oxoheptanedioate  (cytosol)
   Genes: WP_084123188.1

9. Succinyl-diaminopimelate desuccinylase, EC 3.5.1.18
   H2O + N-Succinyl-LL-2,6-diaminoheptanedioate -> LL-2,6-Diaminoheptanedioate + Succinate  (cytosol)
   Genes: WP_084121289.1

10. Diaminopimelate epimerase, EC 5.1.1.7
   LL-2,6-Diaminoheptanedioate <-> Meso-2,6-Diaminoheptanedioate  (cytosol)
   Genes: WP_084119717.1

11. Diaminopimelate decarboxylase, EC 4.1.1.20
   Meso-2,6-Diaminoheptanedioate + H+ -> CO2 + L-Lysine  (cytosol)
   Genes: WP_084118932.1

12. Threonine synthase, EC 4.2.3.1
   H2O + O-Phospho-L-homoserine -> Phosphate + L-Threonine  (cytosol)
   Genes: WP_084118772.1